Tricarboxylic acid cycle in Bordetella avium 197N

Class: Carbohydrate metabolism. Proteins placed by automatic annotation (unreviewed entries).

Sub-pathway: isocitrate from oxaloacetate
Step 1 of 2: citrate synthase (unknown stereospecificity) (EC 2.3.3.16); citrate (Si)-synthase (EC 2.3.3.1). Genes: gltA (BAV1187, Q2L1W9)
  oxaloacetate + acetyl-CoA + H2O = citrate + CoA + H(+) [RHEA:16845]
Step 1 of 2: citrate synthase (unknown stereospecificity) (EC 2.3.3.16); citrate (Si)-synthase (EC 2.3.3.1); 2-methylcitrate synthase (EC 2.3.3.5). Genes: prpC (BAV1178, Q2L071)
  oxaloacetate + acetyl-CoA + H2O = citrate + CoA + H(+) [RHEA:16845]
  propanoyl-CoA + oxaloacetate + H2O = (2S,3S)-2-methylcitrate + CoA + H(+) [RHEA:23780]
Step 2 of 2: aconitate hydratase (EC 4.2.1.3). Genes: acnA2 (BAV1017, Q2KV85), acnA3 (BAV2514, Q2KXA5), acnA1 (BAV0625, Q2KXP1)
  citrate = D-threo-isocitrate [RHEA:10336]
Step 2 of 2: aconitate hydratase (EC 4.2.1.3); 2-methylisocitrate dehydratase (EC 4.2.1.99). Genes: acnB (BAV2509, Q2KXB3)
  citrate = D-threo-isocitrate [RHEA:10336]
  (2S,3R)-3-hydroxybutane-1,2,3-tricarboxylate = 2-methyl-cis-aconitate + H2O [RHEA:17941]

Sub-pathway: succinate from succinyl-CoA (ligase route)
Step 1 of 1: succinate--CoA ligase (ADP-forming) (EC 6.2.1.5); succinate--CoA ligase (GDP-forming) (EC 6.2.1.4). Genes: sucD (BAV2303, Q2KYF8)
  succinate + ATP + CoA = succinyl-CoA + ADP + phosphate [RHEA:17661]
  GTP + succinate + CoA = succinyl-CoA + GDP + phosphate [RHEA:22120]

Sub-pathway: fumarate from succinate (eukaryal route)
Step 1 of 1: succinate dehydrogenase (EC 1.3.5.1). Genes: sdhA (BAV1184, Q2L1X3)
  a quinone + succinate = fumarate + a quinol [RHEA:40523]

Sub-pathway: (S)-malate from fumarate
Step 1 of 1: fumarate hydratase (EC 4.2.1.2). Genes: fumC (BAV0733, Q2KX03)
  (S)-malate = fumarate + H2O [RHEA:12460]

Not placed at a step:
Other members. Genes: sdhD (BAV1183, Q2L1X4)
